EMBL GEMs Nocardia vinacea NBRC 16497: Aromatic Compounds Degradation, Toluene Pathway
Organism: Nocardia vinacea NBRC 16497
24 reactions and 8 genes.
The model file names no subsystems; reactions are grouped by the subsystem or pathway that their identifiers have in BiGG, VMH, KEGG or MetaCyc, so a group may be only a fragment of its pathway.

1. Catechol 2 3 dioxygenase, EC 1.13.11.2
   O2 + Catechol -> 2-Hydroxymuconate semialdehyde  (cytosol)
   Genes: WP_040699388.1

2. 2 Hydroxymuconate semialdehyde, EC 1.2.1.85
   H2O + NAD+ + 2-Hydroxymuconate semialdehyde -> 3 H+ + NADH + 2-Hydroxymuconate  (cytosol)
   Genes: WP_085998621.1

3. 4 oxalocrotonate tautomerase, EC 5.3.2.6
   2-Hydroxymuconate <-> 4-oxalocrotonate  (cytosol)

4. 4 oxalocrotonate decarboxylase
   H+ + 4-oxalocrotonate -> CO2 + 2-Oxopent-4-enoate  (cytosol)
   Genes: WP_051182523.1

5. 2 hydroxymuconic semi aldehyde, EC 3.7.1.9
   H2O + 2-Hydroxymuconate semialdehyde -> Formate + 2 H+ + 2-Oxopent-4-enoate  (cytosol)
   Genes: WP_040700216.1

6. Toluene monooxygenase  pWW0, EC 1.14.13.-
   H+ + NADH + O2 + M-Xylene -> H2O + NAD+ + 3-methylbenzyl alcohol  (cytosol)

7. Benzyl alcohol dehydrogenase, EC 1.1.1.90
   NAD+ + 3-methylbenzyl alcohol -> H+ + NADH + 3-Methylbenzaldehyde  (cytosol)
   Genes: WP_040687617.1

8. Benzaldehyde dehydrogenase, EC 1.2.1.28, 1.2.1.3, 1.2.1.7
   H2O + NAD+ + 3-Methylbenzaldehyde -> 2 H+ + NADH + M-toluate  (cytosol)
   Genes: WP_040699096.1

9. Benzoate 1 2 dioxygenase, EC 1.14.12.-
   H+ + NADH + O2 + M-toluate -> NAD+ + 1,2-Dihydroxy-3-methylcyclohexa-3,5-dienecarboxylate  (cytosol)

10. 1 2 dihydrodihydroxybenzoate dehydrogenase, EC 1.3.1.-
   NAD+ + 1,2-Dihydroxy-3-methylcyclohexa-3,5-dienecarboxylate -> CO2 + NADH + 3-Methylcatechol  (cytosol)
   Genes: WP_083898360.1

11. Catechol 2 3 dioxygenase  m xylene, EC 1.13.11.2
   O2 + 3-Methylcatechol -> H+ + 2-Hydroxy-6-keto-2,4-heptadienoate  (cytosol)
   Genes: WP_040699388.1

12. 2 hydroxymuconic semi aldehyde  m xylene, EC 3.7.1.-
   H2O + 2-Hydroxy-6-keto-2,4-heptadienoate -> Acetate + H+ + 2-Oxopent-4-enoate  (cytosol)
   Genes: WP_040700216.1

13. Toluene monooxygenase  pWW0, EC 1.14.13.-
   H+ + NADH + O2 + P-methyltoluene -> H2O + NAD+ + 4-methylbenzyl alcohol  (cytosol)

14. Benzyl alcohol dehydrogenase, EC 1.1.1.90
   NAD+ + 4-methylbenzyl alcohol -> H+ + NADH + P-methylbenzaldehyde  (cytosol)
   Genes: WP_040687617.1

15. Benzaldehyde dehydrogenase, EC 1.2.1.28, 1.2.1.3, 1.2.1.7
   H2O + NAD+ + P-methylbenzaldehyde -> 2 H+ + NADH + P-toluate  (cytosol)
   Genes: WP_040699096.1

16. Benzoate 1 2 dioxygenase, EC 1.14.12.-
   H+ + NADH + O2 + P-toluate -> NAD+ + Cis-1,2-Dihydroxy-4-methylcyclohexa-3,5-diene-1-carboxylate  (cytosol)

17. 1 2 dihydrodihydroxybenzoate dehydrogenase, EC 1.3.1.67
   NAD+ + Cis-1,2-Dihydroxy-4-methylcyclohexa-3,5-diene-1-carboxylate -> CO2 + NADH + 4-Methylcatechol  (cytosol)
   Genes: WP_083898360.1

18. Catechol 2 3 dioxygenase, EC 1.13.11.2
   O2 + 4-Methylcatechol -> H+ + 2-Hydroxy-5-methyl-cis,cis-muconic semialdehyde  (cytosol)
   Genes: WP_040699388.1

19. 2 Hydroxymuconate semialdehyde, EC 1.2.1.85
   H2O + NAD+ + 2-Hydroxy-5-methyl-cis,cis-muconic semialdehyde -> 2 H+ + NADH + 2-Hydroxy-5-methyl-cis,cis-muconate  (cytosol)
   Genes: WP_085998621.1

20. 4 oxalocrotonate tautomerase  pXylene, EC 5.3.2.6
   2-Hydroxy-5-methyl-cis,cis-muconate <-> 2-oxo-5-methyl-cis-muconate  (cytosol)

21. 4 oxalocrotonate decarboxylase p xylene, EC 4.1.1.77
   H+ + 2-oxo-5-methyl-cis-muconate -> CO2 + 2-Hydroxy-cis-hex-2,4-dienoate  (cytosol)
   Genes: WP_051182523.1

22. 2 oxopent 4 enoate hydratase p xylene, EC 4.2.1.132
   H2O + 2-Hydroxy-cis-hex-2,4-dienoate -> 4-Hydroxy-2-oxohexanoic acid  (cytosol)

23. 4-hydroxy-2-oxopentanoate aldolase(p-xylene), EC 4.1.3.43
   4-Hydroxy-2-oxohexanoic acid -> Propanal + Pyruvate  (cytosol)
   Genes: WP_040700225.1

24. 2 hydroxymuconic semi aldehyde  p xylene, EC 3.7.1.9
   H2O + 2-Hydroxy-5-methyl-cis,cis-muconic semialdehyde -> Formate + H+ + 2-Hydroxy-cis-hex-2,4-dienoate  (cytosol)
   Genes: WP_040700216.1

Genes: WP_040687617.1, WP_040699096.1, WP_040699388.1, WP_051182523.1, WP_083898360.1, WP_085998621.1, WP_040700216.1, WP_040700225.1